# Glycerolipid metabolism - Variovorax paradoxus B4
KEGG pathway vpd00561
Organism: Variovorax paradoxus B4 (Prokaryotes > Bacteria > Betaproteobacteria > Variovorax)
Genes are placed on KEGG's reference pathway by orthology. The organism may not use every step.
Class: Metabolism > Lipid metabolism

[Reactions]
1-Acyl-sn-glycerol 3-phosphate => Phosphatidate. Phosphatidate + CoA <=> 1-Acyl-sn-glycerol 3-phosphate + Acyl-CoA (R02241, EC 2.3.1.51). Catalysed by 1-acyl-sn-glycerol-3-phosphate acyltransferase: VAPA_1c47530, VAPA_1c48950.
1,2-Diacyl-sn-glycerol => Triacylglycerol. Triacylglycerol + CoA <=> 1,2-Diacyl-sn-glycerol + Acyl-CoA (R02251, EC 2.3.1.20). Catalysed by wax synthase / diacylglycerol O-acyltransferase: VAPA_1c49670.
Glycerol => sn-Glycerol 3-phosphate. ATP + Glycerol <=> ADP + sn-Glycerol 3-phosphate (R00847, EC 2.7.1.30). Catalysed by glycerol kinase: glpK (VAPA_1c34950).
Acyl phosphate + sn-Glycerol 3-phosphate => 1-Acyl-sn-glycerol 3-phosphate. Acyl phosphate + sn-Glycerol 3-phosphate <=> 1-Acyl-sn-glycerol 3-phosphate + Orthophosphate (R12241, EC 2.3.1.275). Catalysed by acyl phosphate:glycerol-3-phosphate acyltransferase: VAPA_1c39020.
1,2-Diacyl-sn-glycerol => Phosphatidate. ATP + 1,2-Diacyl-sn-glycerol <=> ADP + Phosphatidate (R02240, EC 2.7.1.107). Catalysed by diacylglycerol kinase (ATP): dgkA (VAPA_1c25020).
1,2-Diacyl-sn-glycerol => 3-D-Glucosyl-1,2-diacylglycerol. UDP-glucose + 1,2-Diacyl-sn-glycerol <=> UDP + 3-D-Glucosyl-1,2-diacylglycerol (R02689, EC 2.4.1.315). Catalysed by processive 1,2-diacylglycerol beta-glucosyltransferase: VAPA_1c51760.
3-D-Glucosyl-1,2-diacylglycerol => Diglucosyldiacylglycerol. 3-D-Glucosyl-1,2-diacylglycerol + UDP-glucose <=> Diglucosyldiacylglycerol + UDP (R04377, EC 2.4.1.315). Catalysed by processive 1,2-diacylglycerol beta-glucosyltransferase: VAPA_1c51760.
D-Glyceraldehyde <=> D-Glycerate. D-Glyceraldehyde + NAD+ + H2O <=> D-Glycerate + NADH + H+ (R01752, EC 1.2.1.3). Catalysed by aldehyde dehydrogenase (NAD+): VAPA_1c22630, VAPA_1c24830, VAPA_2c00150, VAPA_2c06890, VAPA_2c08450, VAPA_2c09910, VAPA_2c10470.
D-Glycerate => 2-Phospho-D-glycerate. D-Glycerate + ATP <=> 2-Phospho-D-glycerate + ADP (R08572, EC 2.7.1.165). Catalysed by glycerate 2-kinase: VAPA_1c40440.
Acyl-[acyl-carrier protein] => Acyl phosphate. Acyl-[acyl-carrier protein] + Orthophosphate <=> Acyl phosphate + Acyl-carrier protein (R12240, EC 2.3.1.274). Catalysed by phosphate acyltransferase: plsX (VAPA_1c14810).
